A KEGG organism pathway
Organism: Hemitrygon akajei (red stingray) (Eukaryotes > Animals > other Vertebrates > Cartilaginous fishes)
Derived from the reference map by orthology, which does not show that the pathway is active here.

## Interactions and regulation (reference wiring, genes placed by orthology)
- Key: -> activation, -| inhibition, => induced expression, =| repressed expression, --- binding, -+- dissociation, ..> indirect effect, -/- lost interaction, ... state change.
- gnb5b group (gnb5b, gng10, gngt1, 140718511 [GNB1], 140729260 [GNB2], 140733386 [GNG4], 140736696 [GNG5], 140739827 [GNG7], 140741550 [GNG7], 140716217 [GNG8], 140737038 [GNG12], 140735530 [GNG13], 140732082 [GNGT1]) -> plcb4a group (plcb4a, plcb1, 140717682 [PLCB], 140725227 [PLCB])
- Urodilatin -> npr3; 140735767 [NPR1]
- 140735767 [NPR1] -> 3',5'-Cyclic GMP
- 3',5'-Cyclic GMP -> prkg2l/prkg2/140735943 [PRKG1]
- npr3 -> gnao1a group (gnao1a, gnb5b, gng10, gngt1, 140718511 [GNB1], 140729260 [GNB2], 140733386 [GNG4], 140736696 [GNG5], 140739827 [GNG7], 140741550 [GNG7], 140716217 [GNG8], 140737038 [GNG12], 140735530 [GNG13], 140732082 [GNGT1])
- gnao1a group -| adcy3a group (adcy3a, adcy5, adcy7, adcy8, adcy9a, 140732146 [ADCY1], 140713820 [ADCY2], 140716329 [ADCY4], 140741646 [ADCY5], 140729913 [ADCY8])
- adcy3a group -> 3',5'-Cyclic AMP
- 3',5'-Cyclic AMP -> prkacba/140740207 [PKA]
- sst1.1 -> 140714718 [SSTR2] group (140714718 [SSTR2], 140714719 [SSTR2], 140719258 [SSTR3], 140730634 [SSTR4], 140735480 [SSTR5])
- 140714718 [SSTR2] group -> gnao1a group
- gnrh2/140715098 [GNRH]/140735617 [GNRH] -> 140718742 [GNRHR]
- 140718742 [GNRHR] -> gnb5b group; gnas group (gnas, gnb5b, gng10, gngt1, 140718511 [GNB1], 140729260 [GNB2], 140733386 [GNG4], 140736696 [GNG5], 140739827 [GNG7], 140741550 [GNG7], 140716217 [GNG8], 140737038 [GNG12], 140735530 [GNG13], 140732082 [GNGT1])
- gnas group -> adcy3a group
- crha/ucn1/ucn3l -> crhr2
- crhr2 -> gnb5b group; gnao1a group; gnas group
- ghrhrl -> gnas group
- 140718358 [NPPC]/140718359 [NPPC]/140728749 [NPPC] -> 140729136 [NPR2]; npr3
- 140729136 [NPR2] -> 3',5'-Cyclic GMP
- L-Noradrenaline/L-Adrenaline -> 140734856 [ADRA1A]/140739435 [ADRA1B]/140726164 [ADRA1D]; adra2a group (adra2a, adra2b, adra2c, 140739497 [ADRA2C]); adrb1/adrb2a/140734374 [ADRB3]
- adrb1/adrb2a/140734374 [ADRB3] -> gnas group; gnao1a group
- adra2a group -> gnao1a group
- 140734856 [ADRA1A]/140739435 [ADRA1B]/140726164 [ADRA1D] -> gnb5b group
- hcrtr2 -> gnb5b group; gnas group
- agt -> agtr1a; 140734526 [AGTR2]
- 140734526 [AGTR2] -> gnao1a group
- gnao1a group -> nos1
- agtr1a -> gnb5b group
- hamp -| slc40a1
- Dopamine -> drd6b/drd5a/140739414 [DRD1]; drd3 group (drd3, drd4-rs, 140716924 [DRD2], 140729776 [DRD4]); the complex of 140739414 [DRD1] + 140716924 [DRD2]
- drd3 group -> gnao1a group
- drd6b/drd5a/140739414 [DRD1] -> gnas group
- 140739414 [DRD1] -> gnb5b group
- 140739414 [DRD1] --- 140716924 [DRD2]
- pmch -> mchr2a/140714923 [MCHR1]/140739084 [MCHR2]
- mchr2a/140714923 [MCHR1]/140739084 [MCHR2] -> gnb5b group; gnao1a group
- 140725892 [OXT]/140725980 [OXT] -> oxtra
- oxtra -> gnb5b group
- 140725893 [AVP] -> avpr1aa
- avpr1aa -> gnas group
- igf1 group (igf1, 140719427 [IGF2], 140729471 [IGF2], 140731987 [IGF2]) -> igf1ra
- igf1ra -> irs1 group (irs1, irs2b, 140729802 [IRS1], 140734223 [IRS2])
- irs1 group -> pik3cd group (pik3cd, pik3cb, pik3r1, pik3r3b, 140729246 [PIK3CA_B_D])
- 140728757 [INS] -> 140739834 [INSR]
- 140739834 [INSR] -> irs1 group
- gcgb -> gcgra
- gcgra -> gnas group; gnb5b group
- pdyn/140726089 [PENK]/140733406 [PNOC] -> oprk1 group (oprk1, oprm1, oprl1, 140719835 [OPRD1])
- oprk1 group -> gnb5b group; gnao1a group
- 140734993 [TSHB]/140730035 [CGA] -> tshr
- tshr -> gnas group; gnb5b group
- 140728101 [GH]/140741033 [GH] -> ghra
- ghra -> jak2b/140739678 [JAK2]
- beta-Endorphin -> oprk1 group
- epoa/140725576 [EPO] -> epor
- epor -> jak2b/140739678 [JAK2]
- calcr -> gnas group
- 140724524 [GHSR] -> gnas group; gnb5b group
- 140729862 [FSHB]/140730035 [CGA] -> 140730473 [FSHR]
- 140730473 [FSHR] -> gnas group
- 3',5'-Cyclic AMP -> rapgef4a/140741264 [RAPGEF3]
- 140730035 [CGA] -> 140730338 [LHCGR]
- 140730338 [LHCGR] -> gnas group; gnb5b group
- alpha-Melanotropin/beta-Melanotropin/gamma-Melanotropin -> mc4r/mc1r/140735979 [MC3R]
- mc4r/mc1r/140735979 [MC3R] -> gnas group; gnao1a group; gnb5b group
- Corticotropin -> mc4r/mc1r/140735979 [MC3R]
- ccka -> cckar/140727122 [CCKAR]
- cckar/140727122 [CCKAR] -> gnb5b group; gna12a group (gna12a, gna13a, gnb5b, gng10, gngt1, 140719317 [GNA12], 140718511 [GNB1], 140729260 [GNB2], 140733386 [GNG4], 140736696 [GNG5], 140739827 [GNG7], 140741550 [GNG7], 140716217 [GNG8], 140737038 [GNG12], 140735530 [GNG13], 140732082 [GNGT1])
- gna12a group -> rhoaa/rhocb/140715933 [RHOA]
- 140719486 [GUCY2C] -> 3',5'-Cyclic GMP
- jak2b/140739678 [JAK2] -> stat3
- Triiodothyronine -> thrb
- Glucagon-like peptide 1 -> 140735233 [GLP1R]
- 140735233 [GLP1R] -> gnas group; gnb5b group
- calca/140719415 [CALC] -> calcr
- calcr -> gnao1a group; gnb5b group
- Triiodothyronine -> itgav/140741052 [ITGB3]
- itgav/140741052 [ITGB3] -> plcb4a group; 140736124 [SRC]
- Thyroxine -> itgav/140741052 [ITGB3]
- Calcitonin gene-related peptide 1/Calcitonin gene-related peptide 2 -> calcr
- 140717166 [MLN] -> mlnr
- Estradiol-17beta -> esr1/140724816 [ESR2]; gper1
- gper1 -> gnas group
- esr1/140724816 [ESR2] -> 140736124 [SRC]
- 140736124 [SRC] -> pik3cd group
- smad1/140739304 [SMAD5] -> smad10a/smad4b
- 140734846 [PTHLH] -> pth1r/140741558 [PTH1R]
- pth1r/140741558 [PTH1R] -> gnb5b group; gnas group
- 140725414 [ADIPOQ] -> 140731945 [ADIPOR]
- 140731945 [ADIPOR] -> appl1
- appl1 -> stk11
- lepr -> jak2b/140739678 [JAK2]
- mpl -> jak2b/140739678 [JAK2]

## Genes
- pik3cd (140718455): phosphatidylinositol-4,5-bisphosphate 3-kinase catalytic subunit alpha/beta/delta [K00922; EC 2.7.1.153]
- pik3cb (140725452): phosphatidylinositol-4,5-bisphosphate 3-kinase catalytic subunit alpha/beta/delta [K00922; EC 2.7.1.153]
- 140729246: phosphatidylinositol-4,5-bisphosphate 3-kinase catalytic subunit alpha/beta/delta [K00922; EC 2.7.1.153]
- dio1 (140737149): type I thyroxine 5'-deiodinase [K01562; EC 1.21.99.4]
- pik3r1 (140728983): phosphoinositide-3-kinase regulatory subunit alpha/beta/delta [K02649]
- pik3r3b (140736929): phosphoinositide-3-kinase regulatory subunit alpha/beta/delta [K02649]
- 140734856: adrenergic receptor alpha-1A [K04135]
- 140739435: adrenergic receptor alpha-1B [K04136]
- 140726164: adrenergic receptor alpha-1D [K04137]
- adra2a (140715111): adrenergic receptor alpha-2A [K04138]
- adra2b (140733750): adrenergic receptor alpha-2A [K04138]
- adra2c (140728862): adrenergic receptor alpha-2C [K04140]
- 140739497: adrenergic receptor alpha-2C [K04140]
- adrb1 (140715490): adrenergic receptor beta-1 [K04141]
- adrb2a (140739403): adrenergic receptor beta-2 [K04142]
- 140734374: adrenergic receptor beta-3 [K04143]
- 140739414: dopamine receptor D1 [K04144]
- 140716924: dopamine receptor D2 [K04145]
- drd3 (140727320): dopamine receptor D3 [K04146]
- 140729776: dopamine receptor D4 [K04147]
- drd4-rs (140738828): dopamine receptor D4 [K04147]
- agtr1a (140725716): angiotensin II receptor type 1 [K04166]
- 140734526: angiotensin II receptor type 2 [K04167]
- 140727122: cholecystokinin A receptor [K04194]
- cckar (140737971): cholecystokinin A receptor [K04194]
- 140735979: melanocortin 3 receptor [K04201]
- mc4r (140713980): melanocortin 4 receptor [K04202]
- mc1r (140740993): melanocortin 4 receptor [K04202]
- 140719835: delta-type opioid receptor [K04213]
- oprk1 (140726277): kappa-type opioid receptor [K04214]
- oprm1 (140730239): mu-type opioid receptor [K04215]
- oprl1 (140736094): nociceptin receptor [K04216]
- 140714718: somatostatin receptor type 2-like [K04218]
- 140714719: somatostatin receptor type 2-like [K04218]
- 140719258: somatostatin receptor 3 [K04219]
- 140730634: somatostatin receptor 4 [K04220]
- 140735480: somatostatin receptor 5 [K04221]
- avpr1aa (140734578): arginine vasopressin receptor 1A [K04226]
- oxtra (140741919): oxytocin receptor [K04229]
- hcrtr2 (140732812): hypocretin (orexin) receptor 2 [K04239]
- gper1 (140735482): G-protein coupled estrogen receptor 1 [K04246]
- 140730473: follicle stimulating hormone receptor [K04247]
- 140730338: lutropin-choriogonadotropic hormone receptor [K04248]
- tshr (140722978): thyrotropin receptor [K04249]
- 140718742: gonadotropin-releasing hormone II receptor-like [K04280]
- 140724524: growth hormone secretagogue receptor [K04284]
- 140714923: melanin-concentrating hormone receptor 1 [K04320]
- prkacba (140736702): protein kinase A [K04345; EC 2.7.11.11]
- 140740207: protein kinase A [K04345; EC 2.7.11.11]
- 140719317: guanine nucleotide-binding protein subunit alpha-12 [K04346]
- gna12a (140735487): guanine nucleotide-binding protein subunit alpha-12 [K04346]
- 140737038: guanine nucleotide-binding protein G(I)/G(S)/G(O) subunit gamma-12-like [K04347]
- rapgef4a (140728461): Rap guanine nucleotide exchange factor 4 [K04351]
- jak2b (140729179): Janus kinase 2 [K04447; EC 2.7.10.2]
- 140739678: Janus kinase 2 [K04447; EC 2.7.10.2]
- smad10a (140735720): mothers against decapentaplegic homolog 4 [K04501]
- smad4b (140737615): mothers against decapentaplegic homolog 4 [K04501]
- 140715933: Ras homolog gene family, member A [K04513]
- rhoaa (140716057): Ras homolog gene family, member A [K04513]
- rhocb (140717232): Ras homolog gene family, member A [K04513]
- 140728757: insulin-like [K04526]
- 140739834: insulin receptor [K04527; EC 2.7.10.1]
- gnao1a (140740533): guanine nucleotide-binding protein G(o) subunit alpha [K04534]
- 140718511: guanine nucleotide-binding protein G(I)/G(S)/G(T) subunit beta-1 [K04536]
- 140729260: guanine nucleotide-binding protein G(I)/G(S)/G(T) subunit beta-2 [K04537]
- gnb5b (140718876): guanine nucleotide-binding protein subunit beta-5 [K04539]
- 140733386: guanine nucleotide-binding protein G(I)/G(S)/G(O) subunit gamma-4 [K04541]
- 140736696: guanine nucleotide-binding protein G(I)/G(S)/G(O) subunit gamma-5 [K04542]
- 140739827: guanine nucleotide-binding protein G(I)/G(S)/G(O) subunit gamma-7 [K04543]
- 140741550: guanine nucleotide-binding protein G(I)/G(S)/G(O) subunit gamma-7-like [K04543]
- 140716217: guanine nucleotide-binding protein G(I)/G(S)/G(O) subunit gamma-8 [K04544]
- gng10 (140729147): guanine nucleotide-binding protein G(I)/G(S)/G(O) subunit gamma-10 [K04545]
- 140735530: guanine nucleotide-binding protein G(I)/G(S)/G(O) subunit gamma-13 [K04547]
- gngt1 (140732073): guanine nucleotide-binding protein G(T) subunit gamma-T1 [K04548]
- 140732082: guanine nucleotide-binding protein G(T) subunit gamma-T1 [K04548]
- calcr (140732083): calcitonin receptor [K04576]
- crhr2 (140729184): corticotropin releasing hormone receptor 2 [K04579]
- 140735233: glucagon-like peptide 1 receptor [K04581]
- gcgra (140714779): glucagon receptor [K04583]
- ghrhrl (140731485): growth hormone releasing hormone receptor [K04584]
- pth1r (140729412): parathyroid hormone receptor 1 [K04585]
- 140741558: parathyroid hormone receptor 1 [K04585]
- gnas (140735903): guanine nucleotide-binding protein G(s) subunit alpha [K04632]
- gna13a (140714704): guanine nucleotide-binding protein subunit alpha-13 [K04639]
- amh (140740318): (RefSeq) muellerian-inhibiting factor [K04665]
- bmpr1aa (140714219): bone morphogenetic protein receptor type-1A [K04673; EC 2.7.11.30]
- 140741218: activin receptor type-1-like isoform X1 [K04675; EC 2.7.11.30]
- smad1 (140726491): mothers against decapentaplegic homolog 1 [K04676]
- stat3 (140741359): signal transducer and activator of transcription 3 [K04692]
- mchr2a (140732753): melanin-concentrating hormone receptor 2 [K05054]
- 140739084: melanin-concentrating hormone receptor 2 [K05054]
- lepr (140737053): leptin receptor [K05062]
- epor (140740102): erythropoietin receptor [K05079]
- ghra (140728904): growth hormone receptor [K05080]
- mpl (140736829): thrombopoietin receptor [K05082]
- igf1ra (140714363): insulin-like growth factor 1 receptor [K05087; EC 2.7.10.1]
- ccka (140713946): (RefSeq) cholecystokinin a [K05226]
- pomca (140730176): (RefSeq) proopiomelanocortin a isoform X1 [K05228]
- pmch (140734976): (RefSeq) pro-MCH [K05229]
- sst1.1 (140724525): (RefSeq) somatostatin 1, tandem duplicate 1 [K05237]
- 140725893: vasotocin-neurophysin VT-like [K05242]
- 140725892: mesotocin-neurophysin MT-like [K05243]
- 140725980: oxytocin-neurophysin 1-like [K05243]
- 140729862: follitropin subunit beta-like [K05250]
- 140734993: thyrotropin subunit beta-like [K05251]
- 140715098: progonadoliberin-1-like [K05252]
- gnrh2 (140726171): (RefSeq) progonadoliberin-2 [K05252]
- 140735617: progonadoliberin-1-like [K05252]
- 140742120: uncharacterized protein [K05253]
- crha (140725675): (RefSeq) corticoliberin isoform X1 [K05256]
- ucn3l (140738854): (RefSeq) urocortin 3, like [K05257]
- gcgb (140728540): (RefSeq) glucagon b isoform X1 [K05259]
- 140729961: VIP peptides-like isoform X1 [K05264]
- 140717166: promotilin-like [K05265]
- mlnr (140727218): motilin receptor [K05266]
- 140725576: erythropoietin-like [K05437]
- epoa (140729274): (RefSeq) erythropoietin isoform X1 [K05437]
- 140728101: somatotropin-like isoform X1 [K05438]
- 140741033: somatotropin isoform X1 [K05438]
- igf1 (140734972): (RefSeq) insulin-like growth factor I [K05459]
- 140736124: tyrosine-protein kinase Src [K05704; EC 2.7.10.2]
- drd6b (140715092): dopamine receptor D5 [K05840]
- drd5a (140725943): dopamine receptor D5 [K05840]
- 140717682: phosphatidylinositol phospholipase C, beta [K05858; EC 3.1.4.11]
- 140725227: phosphatidylinositol phospholipase C, beta [K05858; EC 3.1.4.11]
- plcb4a (140730614): phosphatidylinositol phospholipase C, beta [K05858; EC 3.1.4.11]
- plcb1 (140730616): phosphatidylinositol phospholipase C, beta [K05858; EC 3.1.4.11]
- itgav (140728392): integrin alpha V [K06487]
- 140741052: integrin beta 3 [K06493]
- irs2b (140726590): insulin receptor substrate 2 [K07187]
- 140734223: insulin receptor substrate 2 [K07187]
- 140725414: uncharacterized protein [K07296]
- 140731945: adiponectin receptor protein 1-like [K07297]
- stk11 (140739762): serine/threonine-protein kinase 11 [K07298; EC 2.7.11.1]
- 140735943: cGMP-dependent protein kinase 1-like isoform X1 [K07376; EC 2.7.11.12]
- 140741264: Rap guanine nucleotide exchange factor 3 [K08014]
- 140732146: adenylate cyclase 1 [K08041; EC 4.6.1.1]
- 140713820: adenylate cyclase 2 [K08042; EC 4.6.1.1]
- adcy3a (140729914): adenylate cyclase 3 [K08043; EC 4.6.1.1]
- 140716329: adenylate cyclase 4 [K08044; EC 4.6.1.1]
- adcy5 (140728022): adenylate cyclase 5 [K08045; EC 4.6.1.1]
- 140741646: adenylate cyclase 5 [K08045; EC 4.6.1.1]
- adcy7 (140740661): adenylate cyclase 7 [K08047; EC 4.6.1.1]
- adcy8 (140726662): adenylate cyclase 8 [K08048; EC 4.6.1.1]
- 140729913: adenylate cyclase 8 [K08048; EC 4.6.1.1]
- adcy9a (140735251): adenylate cyclase 9 [K08049; EC 4.6.1.1]
- slc16a10 (140733087): MFS transporter, MCT family, solute carrier family 16 (monocarboxylic acid transporters), member 10 [K08187]
- thrb (140713897): thyroid hormone receptor beta [K08362]
- 140730035: glycoprotein hormones alpha chain-like [K08522]
- esr1 (140730672): estrogen receptor alpha [K08550]
- 140724816: estrogen receptor beta [K08551]
- appl1 (140741818): DCC-interacting protein 13 alpha [K08733]
- slco1c1 (140738604): solute carrier organic anion transporter family, member 1C [K08747]
- agt (140733355): (RefSeq) angiotensinogen isoform X1 [K09821]
- 140719486: heat-stable enterotoxin receptor [K12320; EC 4.6.1.2]
- 140735767: atrial natriuretic peptide receptor 1 [K12323; EC 4.6.1.2]
- 140729136: atrial natriuretic peptide receptor 1 [K12324; EC 4.6.1.2]
- npr3 (140737727): atrial natriuretic peptide clearance receptor [K12325]
- 140719415: calcitonin gene-related peptide 2-like [K12332]
- calca (140729578): (RefSeq) calcitonin\/calcitonin-related polypeptide, alpha isoform X1 [K12332]
- 140718358: C-type natriuretic peptide-like [K12336]
- 140718359: C-type natriuretic peptide prohormone-like [K12336]
- 140728749: C-type natriuretic peptide-like [K12336]
- nos1 (140738285): nitric-oxide synthase, brain [K13240; EC 1.14.13.39]
- bmpr1ba (140726276): bone morphogenetic protein receptor type-1B [K13578; EC 2.7.11.30]
- 140719427: insulin-like growth factor 2 isoform X1 [K13769]
- 140729471: insulin-like growth factor 2 [K13769]
- 140731987: insulin-like growth factor 1 [K13769]
- slc40a1 (140728380): solute carrier family 40 (iron-regulated transporter), member 1 [K14685]
- 140726661: hephaestin [K14735; EC 1.16.3.1]
- pdyn (140735191): (RefSeq) proenkephalin-B [K15840]
- irs1 (140725658): insulin receptor substrate 1 [K16172]
- 140729802: insulin receptor substrate 1 [K16172]
- 140739304: mothers against decapentaplegic homolog 5 [K16790]
- dio2 (140723180): type II thyroxine 5'-deiodinase [K17904; EC 1.21.99.4]
- 140726089: proenkephalin-A-B-like [K18832]
- prkg2l (140714267): cGMP-dependent protein kinase 2 [K19477; EC 2.7.11.12]
- prkg2 (140738107): cGMP-dependent protein kinase 2 [K19477; EC 2.7.11.12]
- 140734846: parathyroid hormone-related protein-like isoform X1 [K22608]
- hamp (140734559): hepcidin [K23106]
- ucn1 (140733593): (RefSeq) urotensin 1 isoform X1 [K23142]
- 140733406: prepronociceptin-like [K25696]

The pathway described above: Hormone signaling - Hemitrygon akajei (red stingray)
KEGG pathway haka04081
Class: Environmental Information Processing > Signaling molecules and interaction
